L-valine degradation in Sphingomonas panacisoli

Class: Amino-acid degradation. Proteins placed by automatic annotation (unreviewed entries).

Member: 3-hydroxyisobutyrate dehydrogenase (EC 1.1.1.31). Genes: mmsB (FPZ24_01775, A0A5B8LF54)
  3-hydroxy-2-methylpropanoate + NAD(+) = 2-methyl-3-oxopropanoate + NADH + H(+) [RHEA:17681]
